Purine metabolism - Antrostomus carolinensis (chuck-will's-widow)
KEGG pathway acar00230
Organism: Antrostomus carolinensis (chuck-will's-widow) (Eukaryotes > Animals > Birds > other Neoaves)
The steps and any description are KEGG's general ones. This genome's genes are matched to them by orthology.
Only part of this genome's gene assignments is listed here.
Class: Metabolism > Nucleotide metabolism

Adenine ribonucleotide degradation, AMP => Urate (module M00958, complete in this genome):
1) AMP => IMP. AMP + H2O <=> IMP + Ammonia (R00181, EC 3.5.4.6). Catalysed by AMP deaminase: AMPD2 (104525160), AMPD1 (104531551), AMPD3 (104532383).
2) IMP => Inosine. IMP + H2O <=> Inosine + Orthophosphate (R01126, EC 3.1.3.5). Catalysed by 5'-nucleotidase: 104518061, 104519098, NT5C2 (104521904), NT5C1A (104522033), NT5C (104522826), NT5M (104531180); 5'-nucleotidase: NT5E (104530048).
3) From the substrate of step 1: AMP => Adenosine. AMP + H2O <=> Adenosine + Orthophosphate (R00183, EC 3.1.3.5). Catalysed by 5'-nucleotidase: 104518061, 104519098, NT5C2, NT5C1A, NT5C, NT5M; 5'-nucleotidase: NT5E.
4) Adenosine => Inosine. Adenosine + H2O <=> Inosine + Ammonia (R01560, EC 3.5.4.4). Catalysed by adenosine deaminase: ADA (104520593); purine-nucleoside/S-methyl-5'-thioadenosine phosphorylase / adenosine deaminase: 104517849; adenosine deaminase CECR1: ADA2 (104531393).
5) Inosine <=> Hypoxanthine. Inosine + Orthophosphate <=> Hypoxanthine + alpha-D-Ribose 1-phosphate (R01863, EC 2.4.2.1). Catalysed by purine-nucleoside phosphorylase: PNP (104525058); purine-nucleoside/S-methyl-5'-thioadenosine phosphorylase / adenosine deaminase: 104517849.
6) Hypoxanthine => Xanthine. Hypoxanthine + NAD+ + H2O <=> Xanthine + NADH + H+ (R01768, EC 1.17.1.4). Catalysed by xanthine dehydrogenase/oxidase: XDH (104522900). Alternatively: Hypoxanthine + Oxygen + H2O <=> Xanthine + Hydrogen peroxide (R01769, EC 1.17.3.2). Catalysed by xanthine dehydrogenase/oxidase: XDH.
7) Xanthine => Urate. Xanthine + NAD+ + H2O <=> Urate + NADH + H+ (R02103, EC 1.17.1.4). Catalysed by xanthine dehydrogenase/oxidase: XDH. Alternatively: Xanthine + H2O + Oxygen <=> Urate + Hydrogen peroxide (R02107, EC 1.17.3.2). Catalysed by xanthine dehydrogenase/oxidase: XDH.

Guanine ribonucleotide degradation, GMP => Urate (module M00959, complete in this genome):
1) GMP => Guanosine. GMP + H2O <=> Guanosine + Orthophosphate (R01227, EC 3.1.3.5). Catalysed by 5'-nucleotidase: 104518061, 104519098, NT5C2, NT5C1A, NT5C, NT5M; 5'-nucleotidase: NT5E.
2) Guanosine <=> Guanine. Guanosine + Orthophosphate <=> Guanine + alpha-D-Ribose 1-phosphate (R02147, EC 2.4.2.1). Catalysed by purine-nucleoside phosphorylase: PNP; purine-nucleoside/S-methyl-5'-thioadenosine phosphorylase / adenosine deaminase: 104517849.
3) Guanine => Xanthine. Guanine + H2O <=> Xanthine + Ammonia (R01676, EC 3.5.4.3). Catalysed by guanine deaminase: GDA (104530533).
4) Xanthine => Urate. Reaction R02103 (XDH), as in step 7 of module M00958. Alternatively: Reaction R02107 (XDH), as in step 7 of module M00958.

Adenine ribonucleotide biosynthesis, IMP => ADP,ATP (module M00049, complete in this genome):
1) IMP => N6-(1,2-Dicarboxyethyl)-AMP. GTP + IMP + L-Aspartate <=> GDP + Orthophosphate + N6-(1,2-Dicarboxyethyl)-AMP (R01135, EC 6.3.4.4). Catalysed by adenylosuccinate synthase: ADSS1 (104518874).
2) N6-(1,2-Dicarboxyethyl)-AMP => AMP. N6-(1,2-Dicarboxyethyl)-AMP <=> Fumarate + AMP (R01083, EC 4.3.2.2). Catalysed by adenylosuccinate lyase: ADSL (104525078).
3) AMP <=> ADP. ATP + AMP <=> 2 ADP (R00127, EC 2.7.4.3). Catalysed by adenylate kinase: AK4 (104519656), AK7 (104520203), AK1 (104523431), AK2 (104525158), AK8 (104529514), AK5 (104529969); adenylate kinase: AK6 (104518504); adenylate/nucleoside-diphosphate kinase: AK9 (104520906).
4) ADP <=> ATP. ATP + NDP <=> ADP + Nucleoside triphosphate (R00331, EC 2.7.4.6). Catalysed by nucleoside-diphosphate kinase: 104517995, 104519950, 104522821, NME7 (104526742), NME6 (104526879); adenylate/nucleoside-diphosphate kinase: AK9.

Deoxyribonucleotide biosynthesis, ADP/GDP/CDP/UDP => dATP/dGTP/dCTP/dUTP (module M00053, complete in this genome):
1) ADP => dADP. dADP + Thioredoxin disulfide + H2O <=> Thioredoxin + ADP (R02017, EC 1.17.4.1). Catalysed by ribonucleoside-diphosphate reductase subunit M1: RRM1 (104517652); ribonucleoside-diphosphate reductase subunit M2: RRM2B (104523258), 104525818.
2) dADP <=> dATP. ATP + dADP <=> ADP + dATP (R01137, EC 2.7.4.6). Catalysed by nucleoside-diphosphate kinase: 104517995, 104519950, 104522821, NME7, NME6; adenylate/nucleoside-diphosphate kinase: AK9.
3) New starting compound: GDP => dGDP. dGDP + Thioredoxin disulfide + H2O <=> GDP + Thioredoxin (R02019, EC 1.17.4.1). Catalysed by ribonucleoside-diphosphate reductase subunit M1: RRM1; ribonucleoside-diphosphate reductase subunit M2: RRM2B, 104525818.
4) dGDP <=> dGTP. ATP + dGDP <=> ADP + dGTP (R01857, EC 2.7.4.6). Catalysed by nucleoside-diphosphate kinase: 104517995, 104519950, 104522821, NME7, NME6; adenylate/nucleoside-diphosphate kinase: AK9.
5) New starting compound: CDP => dCDP. dCDP + Thioredoxin disulfide + H2O <=> Thioredoxin + CDP (R02024, EC 1.17.4.1). Catalysed by ribonucleoside-diphosphate reductase subunit M1: RRM1; ribonucleoside-diphosphate reductase subunit M2: RRM2B, 104525818.
6) dCDP => dCTP. ATP + dCDP <=> ADP + dCTP (R02326, EC 2.7.4.6). Catalysed by nucleoside-diphosphate kinase: 104517995, 104519950, 104522821, NME7, NME6; adenylate/nucleoside-diphosphate kinase: AK9.
7) New starting compound: UDP => dUDP. dUDP + Thioredoxin disulfide + H2O <=> Thioredoxin + UDP (R02018, EC 1.17.4.1). Catalysed by ribonucleoside-diphosphate reductase subunit M1: RRM1; ribonucleoside-diphosphate reductase subunit M2: RRM2B, 104525818.
8) dUDP => dUTP. ATP + dUDP <=> ADP + dUTP (R02331, EC 2.7.4.6). Catalysed by nucleoside-diphosphate kinase: 104517995, 104519950, 104522821, NME7, NME6; adenylate/nucleoside-diphosphate kinase: AK9.

De novo purine biosynthesis, PRPP + glutamine => IMP (module M00048, partly present):
1) 5-Phospho-alpha-D-ribose 1-diphosphate + L-Glutamine => 5-Phosphoribosylamine. 5-Phosphoribosylamine + Diphosphate + L-Glutamate <=> L-Glutamine + 5-Phospho-alpha-D-ribose 1-diphosphate + H2O (R01072, EC 2.4.2.14). Catalysed by amidophosphoribosyltransferase: PPAT (104531845).
2) 5-Phosphoribosylamine => 5'-Phosphoribosylglycinamide. ATP + 5-Phosphoribosylamine + Glycine <=> ADP + Orthophosphate + 5'-Phosphoribosylglycinamide (R04144, EC 6.3.4.13). Catalysed by phosphoribosylamine--glycine ligase / phosphoribosylglycinamide formyltransferase / phosphoribosylformylglycinamidine cyclo-ligase: GART (104531470), 104531471.
3) 5'-Phosphoribosylglycinamide => 5'-Phosphoribosyl-N-formylglycinamide. 10-Formyltetrahydrofolate + 5'-Phosphoribosylglycinamide <=> Tetrahydrofolate + 5'-Phosphoribosyl-N-formylglycinamide (R04325, EC 2.1.2.2). Catalysed by phosphoribosylamine--glycine ligase / phosphoribosylglycinamide formyltransferase / phosphoribosylformylglycinamidine cyclo-ligase: GART, 104531471.
4) 5'-Phosphoribosyl-N-formylglycinamide => 2-(Formamido)-N1-(5'-phosphoribosyl)acetamidine. Reaction R04463.
5) 2-(Formamido)-N1-(5'-phosphoribosyl)acetamidine => Aminoimidazole ribotide. ATP + 2-(Formamido)-N1-(5'-phosphoribosyl)acetamidine <=> ADP + Orthophosphate + Aminoimidazole ribotide (R04208, EC 6.3.3.1). Catalysed by phosphoribosylamine--glycine ligase / phosphoribosylglycinamide formyltransferase / phosphoribosylformylglycinamidine cyclo-ligase: GART, 104531471.
6) Aminoimidazole ribotide => 5-Carboxyamino-1-(5-phospho-D-ribosyl)imidazole. Reaction R07404.
7) 5-Carboxyamino-1-(5-phospho-D-ribosyl)imidazole <=> 1-(5-Phospho-D-ribosyl)-5-amino-4-imidazolecarboxylate. Reaction R07405.
  Alternative to steps 6-7: Aminoimidazole ribotide <=> 1-(5-Phospho-D-ribosyl)-5-amino-4-imidazolecarboxylate. 1-(5-Phospho-D-ribosyl)-5-amino-4-imidazolecarboxylate <=> Aminoimidazole ribotide + CO2 (R04209, EC 4.1.1.21). Catalysed by phosphoribosylaminoimidazole carboxylase / phosphoribosylaminoimidazole-succinocarboxamide synthase: PAICS (104532390).
8) 1-(5-Phospho-D-ribosyl)-5-amino-4-imidazolecarboxylate <=> 1-(5'-Phosphoribosyl)-5-amino-4-(N-succinocarboxamide)-imidazole. ATP + 1-(5-Phospho-D-ribosyl)-5-amino-4-imidazolecarboxylate + L-Aspartate <=> ADP + Orthophosphate + 1-(5'-Phosphoribosyl)-5-amino-4-(N-succinocarboxamide)-imidazole (R04591, EC 6.3.2.6). Catalysed by phosphoribosylaminoimidazole carboxylase / phosphoribosylaminoimidazole-succinocarboxamide synthase: PAICS.
9) 1-(5'-Phosphoribosyl)-5-amino-4-(N-succinocarboxamide)-imidazole <=> 1-(5'-Phosphoribosyl)-5-amino-4-imidazolecarboxamide. 1-(5'-Phosphoribosyl)-5-amino-4-(N-succinocarboxamide)-imidazole <=> Fumarate + 1-(5'-Phosphoribosyl)-5-amino-4-imidazolecarboxamide (R04559, EC 4.3.2.2). Catalysed by adenylosuccinate lyase: ADSL.
10) 1-(5'-Phosphoribosyl)-5-amino-4-imidazolecarboxamide => 1-(5'-Phosphoribosyl)-5-formamido-4-imidazolecarboxamide. 10-Formyltetrahydrofolate + 1-(5'-Phosphoribosyl)-5-amino-4-imidazolecarboxamide <=> Tetrahydrofolate + 1-(5'-Phosphoribosyl)-5-formamido-4-imidazolecarboxamide (R04560, EC 2.1.2.3). Catalysed by phosphoribosylaminoimidazolecarboxamide formyltransferase / IMP cyclohydrolase: ATIC (104531793).
11) 1-(5'-Phosphoribosyl)-5-formamido-4-imidazolecarboxamide <=> IMP. IMP + H2O <=> 1-(5'-Phosphoribosyl)-5-formamido-4-imidazolecarboxamide (R01127, EC 3.5.4.10). Catalysed by phosphoribosylaminoimidazolecarboxamide formyltransferase / IMP cyclohydrolase: ATIC.

Guanine ribonucleotide biosynthesis, IMP => GDP,GTP (module M00050, partly present):
1) IMP => Xanthosine 5'-phosphate. IMP + NAD+ + H2O <=> Xanthosine 5'-phosphate + NADH + H+ (R01130, EC 1.1.1.205). Catalysed by IMP dehydrogenase: 104532345.
2) Xanthosine 5'-phosphate => GMP. ATP + Xanthosine 5'-phosphate + Ammonia <=> AMP + Diphosphate + GMP (R01230, EC 6.3.5.2). Catalysed by GMP synthase (glutamine-hydrolysing): GMPS (104525627). Alternatively: ATP + Xanthosine 5'-phosphate + L-Glutamine + H2O <=> AMP + Diphosphate + GMP + L-Glutamate (R01231, EC 6.3.5.2). Catalysed by GMP synthase (glutamine-hydrolysing): GMPS.
3) GMP <=> GDP. Reaction R00332.
4) GDP <=> GTP. ATP + GDP <=> ADP + GTP (R00330, EC 2.7.4.6). Catalysed by nucleoside-diphosphate kinase: 104517995, 104519950, 104522821, NME7, NME6; adenylate/nucleoside-diphosphate kinase: AK9.

Further reactions:
  Urate => 5-Hydroxyisourate. Urate + Oxygen + H2O <=> 5-Hydroxyisourate + Hydrogen peroxide (R02106, EC 1.7.3.3). Catalysed by urate oxidase: 104524358.
  Hypoxanthine => IMP. IMP + Diphosphate <=> Hypoxanthine + 5-Phospho-alpha-D-ribose 1-diphosphate (R01132, EC 2.4.2.8). Catalysed by hypoxanthine phosphoribosyltransferase: 104519999, HPRT1 (104531072).
  Adenine <=> Deoxyadenosine. Deoxyadenosine + Orthophosphate <=> Adenine + 2-Deoxy-D-ribose 1-phosphate (R02557, EC 2.4.2.1). Catalysed by purine-nucleoside phosphorylase: PNP.
  Deoxyadenosine => dAMP. ATP + Deoxyadenosine <=> ADP + dAMP (R02089, EC 2.7.1.76). Catalysed by deoxycitidine/deoxyadenosine/deoxyguanosine kinase: 104518883, DCK (104523678).
  dAMP <=> dADP. ATP + dAMP <=> ADP + dADP (R01547, EC 2.7.4.3). Catalysed by adenylate kinase: AK4, AK7, AK1, AK2, AK8, AK5; adenylate kinase: AK6; adenylate/nucleoside-diphosphate kinase: AK9.
  dAMP <=> Deoxyadenosine. dAMP + H2O <=> Deoxyadenosine + Orthophosphate (R02088, EC 3.1.3.5, 3.1.3.89). Catalysed by 5'-nucleotidase: 104518061, 104519098, NT5C2, NT5C1A, NT5C, NT5M; 5'-deoxynucleotidase: HDDC2 (104518662); 5'-nucleotidase: NT5E.
  Deoxyadenosine => Deoxyinosine. Deoxyadenosine + H2O <=> Deoxyinosine + Ammonia (R02556, EC 3.5.4.4). Catalysed by adenosine deaminase: ADA; adenosine deaminase CECR1: ADA2.
  Deoxyinosine <=> Hypoxanthine. Deoxyinosine + Orthophosphate <=> Hypoxanthine + 2-Deoxy-D-ribose 1-phosphate (R02748, EC 2.4.2.1). Catalysed by purine-nucleoside phosphorylase: PNP.
  Adenine => 8-Hydroxyadenine. Adenine + NAD+ + H2O <=> 8-Hydroxyadenine + NADH + H+ (R12987, EC 1.17.1.4). Catalysed by xanthine dehydrogenase/oxidase: XDH.
  8-Hydroxyadenine => 2,8-Dihydroxyadenine. 8-Hydroxyadenine + NAD+ + H2O <=> 2,8-Dihydroxyadenine + NADH + H+ (R12988, EC 1.17.1.4). Catalysed by xanthine dehydrogenase/oxidase: XDH.
  8-Hydroxyadenine => 2,8-Dihydroxyadenine. 8-Hydroxyadenine + H2O + Oxygen <=> 2,8-Dihydroxyadenine + Hydrogen peroxide (R12990, EC 1.17.3.2). Catalysed by xanthine dehydrogenase/oxidase: XDH.
  Adenine => 8-Hydroxyadenine. Adenine + H2O + Oxygen <=> 8-Hydroxyadenine + Hydrogen peroxide (R12989, EC 1.17.3.2). Catalysed by xanthine dehydrogenase/oxidase: XDH.
  Adenosine <=> Adenine. Adenosine + Orthophosphate <=> Adenine + alpha-D-Ribose 1-phosphate (R01561, EC 2.4.2.1). Catalysed by purine-nucleoside phosphorylase: PNP; purine-nucleoside/S-methyl-5'-thioadenosine phosphorylase / adenosine deaminase: 104517849.
  Xanthine => Xanthosine 5'-phosphate. Xanthosine 5'-phosphate + Diphosphate <=> Xanthine + 5-Phospho-alpha-D-ribose 1-diphosphate (R02142, EC 2.4.2.8). Catalysed by hypoxanthine phosphoribosyltransferase: 104519999, HPRT1.
  Xanthosine 5'-phosphate => Xanthosine. Xanthosine 5'-phosphate + H2O <=> Xanthosine + Orthophosphate (R02719, EC 3.1.3.5). Catalysed by 5'-nucleotidase: 104518061, 104519098, NT5C2, NT5C1A, NT5C, NT5M; 5'-nucleotidase: NT5E.
  Xanthosine <=> Xanthine. Xanthosine + Orthophosphate <=> Xanthine + alpha-D-Ribose 1-phosphate (R02297, EC 2.4.2.1). Catalysed by purine-nucleoside phosphorylase: PNP.
  ADP => AMP. ADP + H2O <=> AMP + Orthophosphate (R00122, EC 3.6.1.5). Catalysed by apyrase: ENTPD1 (104524214), 104524305, 104524315, ENTPD3 (104524414), 104527712.
  P1,P4-Bis(5'-adenosyl)tetraphosphate => ATP. P1,P4-Bis(5'-adenosyl)tetraphosphate + H2O <=> ATP + AMP (R00184, EC 3.6.1.17). Catalysed by bis(5'-nucleosidyl)-tetraphosphatase: NUDT2 (104517763).
  ATP => ADP. ATP + H2O <=> ADP + Orthophosphate (R00086, EC 3.6.1.15, 3.6.1.5, 3.6.1.-). Catalysed by adenosinetriphosphatase: ENTPD2 (104525860); apyrase: ENTPD1, 104524305, 104524315, ENTPD3, 104527712; nucleoside-triphosphatase: NTPCR (104519172).
  ATP => AMP. ATP + H2O <=> AMP + Diphosphate (R00087, EC 3.6.1.9). Catalysed by ectonucleotide pyrophosphatase/phosphodiesterase family member 1/3: ENPP1 (104524311), ENPP3 (104526033).
  ATP => 3',5'-Cyclic AMP. ATP <=> 3',5'-Cyclic AMP + Diphosphate (R00089, EC 4.6.1.1). Catalysed by adenylate cyclase 3: ADCY3 (104522049); adenylate cyclase 5: ADCY5 (104526233); adenylate cyclase 7: ADCY7 (104532959); adenylate cyclase 8: ADCY8 (104528708).
  3',5'-Cyclic AMP => AMP. 3',5'-Cyclic AMP + H2O <=> AMP (R00191, EC 3.1.4.17, 3.1.4.53). Catalysed by cAMP-specific phosphodiesterase 4: 104527299, PDE4B (104531798); cGMP-inhibited 3',5'-cyclic phosphodiesterase B: PDE3B (104522609); dual 3',5'-cyclic-AMP and -GMP phosphodiesterase 11: PDE11A (104529256); high affinity cAMP-specific 3',5'-cyclic phosphodiesterase 7: 104530734, PDE7A (104532647); high affinity cAMP-specific and IBMX-insensitive 3',5'-cyclic phosphodiesterase 8: PDE8A (104524254), PDE8B (104527052); cAMP and cAMP-inhibited cGMP 3',5'-cyclic phosphodiesterase 10: PDE10A (104523990); cGMP-inhibited 3',5'-cyclic phosphodiesterase A: PDE3A (104526384).
  Guanine => GMP. GMP + Diphosphate <=> Guanine + 5-Phospho-alpha-D-ribose 1-diphosphate (R01229, EC 2.4.2.8). Catalysed by hypoxanthine phosphoribosyltransferase: 104519999, HPRT1.
  GDP => GMP. GDP + H2O <=> GMP + Orthophosphate (R00328, EC 3.6.1.5, 3.6.1.6). Catalysed by apyrase: ENTPD1, 104524305, 104524315, ENTPD3, 104527712; ectonucleoside triphosphate diphosphohydrolase 5/6: ENTPD5 (104518804), ENTPD6 (104518928); soluble calcium-activated nucleotidase 1: CANT1 (104522830); ectonucleoside triphosphate diphosphohydrolase 4: ENTPD4 (104530981).
  dGTP => dGMP. dGTP + H2O <=> dGMP + Diphosphate (R01855, EC 3.6.1.-). Catalysed by XTP/dITP diphosphohydrolase: ITPA (104531511).
  dGMP <=> Deoxyguanosine. dGMP + H2O <=> Deoxyguanosine + Orthophosphate (R01968, EC 3.1.3.5, 3.1.3.89). Catalysed by 5'-nucleotidase: 104518061, 104519098, NT5C2, NT5C1A, NT5C, NT5M; 5'-deoxynucleotidase: HDDC2; 5'-nucleotidase: NT5E.
  Deoxyguanosine <=> dGMP. ATP + Deoxyguanosine <=> ADP + dGMP (R01967, EC 2.7.1.113). Catalysed by deoxycitidine/deoxyadenosine/deoxyguanosine kinase: 104518883, DCK.
  N6-Succino-2-amino-2'-deoxyadenylate => dZMP. N6-Succino-2-amino-2'-deoxyadenylate <=> dZMP + Fumarate (R12851, EC 4.3.2.2). Catalysed by adenylosuccinate lyase: ADSL.
  dZDP => dZTP. dZDP + ATP <=> dZTP + ADP (R12853, EC 2.7.4.6). Catalysed by nucleoside-diphosphate kinase: 104517995, 104519950, 104522821, NME7, NME6.
  Deoxyguanosine <=> Guanine. Deoxyguanosine + Orthophosphate <=> Guanine + 2-Deoxy-D-ribose 1-phosphate (R01969, EC 2.4.2.1). Catalysed by purine-nucleoside phosphorylase: PNP.
  GTP => GDP. GTP + H2O <=> GDP + Orthophosphate (R00335, EC 3.6.1.5). Catalysed by apyrase: ENTPD1, 104524305, 104524315, ENTPD3, 104527712.
  GTP => GMP. GTP + H2O <=> GMP + Diphosphate (R00426, EC 3.6.1.9). Catalysed by ectonucleotide pyrophosphatase/phosphodiesterase family member 1/3: ENPP1, ENPP3.
  Guanosine 3'-diphosphate 5'-triphosphate <=> Guanosine 3',5'-bis(diphosphate). Guanosine 3'-diphosphate 5'-triphosphate + H2O <=> Guanosine 3',5'-bis(diphosphate) + Orthophosphate (R03409, EC 3.6.1.11). Catalysed by exopolyphosphatase: PRUNE1 (104525131).
  GTP => 3',5'-Cyclic GMP. GTP <=> 3',5'-Cyclic GMP + Diphosphate (R00434, EC 4.6.1.1, 4.6.1.2). Catalysed by adenylate cyclase 3: ADCY3; adenylate cyclase 5: ADCY5; adenylate cyclase 7: ADCY7; adenylate cyclase 8: ADCY8; guanylate cyclase soluble subunit alpha: GUCY1A1 (104532255); guanylate cyclase soluble subunit beta: 104526109, GUCY1B1 (104531864), 104532064; heat-stable enterotoxin receptor: GUCY2C (104527724); guanylate cyclase 2F: GUCY2F (104528132); atrial natriuretic peptide receptor 1: NPR1 (104526821); atrial natriuretic peptide receptor 2: 104526779.
  3',5'-Cyclic GMP => GMP. 3',5'-Cyclic GMP + H2O <=> GMP (R01234, EC 3.1.4.17, 3.1.4.35). Catalysed by cGMP-inhibited 3',5'-cyclic phosphodiesterase B: PDE3B; dual 3',5'-cyclic-AMP and -GMP phosphodiesterase 11: PDE11A; rod cGMP-specific 3',5'-cyclic phosphodiesterase subunit beta: PDE6B (104528574); cone cGMP-specific 3',5'-cyclic phosphodiesterase subunit alpha': PDE6C (104518197); retinal rod rhodopsin-sensitive cGMP 3',5'-cyclic phosphodiesterase subunit delta: PDE6D (104530656); retinal cone rhodopsin-sensitive cGMP 3',5'-cyclic phosphodiesterase subunit gamma: 104530449; high affinity cGMP-specific 3',5'-cyclic phosphodiesterase 9: PDE9A (104523119); cGMP-specific 3',5'-cyclic phosphodiesterase: PDE5A (104523377); cAMP and cAMP-inhibited cGMP 3',5'-cyclic phosphodiesterase 10: PDE10A; cGMP-inhibited 3',5'-cyclic phosphodiesterase A: PDE3A.
  GTP => P1,P4-Bis(5'-guanosyl) tetraphosphate. P1,P4-Bis(5'-guanosyl) tetraphosphate + H2O <=> GTP + GMP (R01232, EC 3.6.1.17). Catalysed by bis(5'-nucleosidyl)-tetraphosphatase: NUDT2.
  P1,P3-Bis(5'-adenosyl) triphosphate => ADP. P1,P3-Bis(5'-adenosyl) triphosphate + H2O <=> ADP + AMP (R00187, EC 3.6.1.29). Catalysed by ectonucleotide pyrophosphatase/phosphodiesterase family member 4: ENPP4 (104520542).
  ITP => IDP. ITP + H2O <=> IDP + Orthophosphate (R00719, EC 3.6.1.5). Catalysed by apyrase: ENTPD1, 104524305, 104524315, ENTPD3, 104527712.
  IDP <=> ITP. ATP + IDP <=> ADP + ITP (R00722, EC 2.7.4.6). Catalysed by nucleoside-diphosphate kinase: 104517995, 104519950, 104522821, NME7, NME6; adenylate/nucleoside-diphosphate kinase: AK9.
  ITP => IMP. ITP + H2O <=> IMP + Diphosphate (R00720, EC 3.6.1.66). Catalysed by XTP/dITP diphosphohydrolase: ITPA.
  IDP => IMP. IDP + H2O <=> IMP + Orthophosphate (R00961, EC 3.6.1.5, 3.6.1.6). Catalysed by apyrase: ENTPD1, 104524305, 104524315, ENTPD3, 104527712; ectonucleoside triphosphate diphosphohydrolase 5/6: ENTPD5, ENTPD6; soluble calcium-activated nucleotidase 1: CANT1; ectonucleoside triphosphate diphosphohydrolase 4: ENTPD4.
  ADP-ribose => D-Ribose 5-phosphate. ADP-ribose + H2O <=> AMP + D-Ribose 5-phosphate (R01054, EC 3.6.1.13, 3.6.1.53). Catalysed by manganese-dependent ADP-ribose/CDP-alcohol diphosphatase: ADPRM (104521012); ADP-ribose diphosphatase / 8-oxo-dGDP phosphatase / ADP-D-ribose pyrophosphorylase: NUDT5 (104525220); ADP-ribose diphosphatase: NUDT9 (104518685).
  alpha-D-Ribose 1-phosphate <=> D-Ribose 5-phosphate (R01057, EC 5.4.2.2, 5.4.2.7). Catalysed by phosphoglucomutase: PGM1 (104523706); phosphoglucomutase / phosphopentomutase: PGM2 (104521024).
  P1,P4-Bis(5'-xanthosyl) tetraphosphate => XTP. P1,P4-Bis(5'-xanthosyl) tetraphosphate + H2O <=> XTP + Xanthosine 5'-phosphate (R02805, EC 3.6.1.17). Catalysed by bis(5'-nucleosidyl)-tetraphosphatase: NUDT2.
  XTP => Xanthosine 5'-phosphate. XTP + H2O <=> Xanthosine 5'-phosphate + Diphosphate (R02720, EC 3.6.1.66). Catalysed by XTP/dITP diphosphohydrolase: ITPA.
  dIDP <=> dITP. ATP + dIDP <=> ADP + dITP (R03530, EC 2.7.4.6). Catalysed by nucleoside-diphosphate kinase: 104517995, 104519950, 104522821, NME7, NME6; adenylate/nucleoside-diphosphate kinase: AK9.
  dITP => 2'-Deoxyinosine 5'-phosphate. dITP + H2O <=> 2'-Deoxyinosine 5'-phosphate + Diphosphate (R03531, EC 3.6.1.66). Catalysed by XTP/dITP diphosphohydrolase: ITPA.
  Sulfate => Adenylyl sulfate. ATP + Sulfate <=> Diphosphate + Adenylyl sulfate (R00529, EC 2.7.7.4). Catalysed by 3'-phosphoadenosine 5'-phosphosulfate synthase: PAPSS2 (104526369), 104531786.
  Adenylyl sulfate => 3'-Phosphoadenylyl sulfate. ATP + Adenylyl sulfate <=> ADP + 3'-Phosphoadenylyl sulfate (R00509, EC 2.7.1.25). Catalysed by 3'-phosphoadenosine 5'-phosphosulfate synthase: PAPSS2, 104531786.

Modules complete in this genome:
  Adenine ribonucleotide biosynthesis, IMP => ADP,ATP (M00049)
  Deoxyribonucleotide biosynthesis, ADP/GDP/CDP/UDP => dATP/dGTP/dCTP/dUTP (M00053)
  Guanine ribonucleotide degradation, GMP => Urate (M00959)
  Adenine ribonucleotide degradation, AMP => Urate (M00958)
